One subsystem of AGORA2 Selenomonas ruminantium AC2024, a genome-scale metabolic model of Selenomonas ruminantium AC2024, version 2.01: 11 reactions and 11 genes.

1. adenylsuccinate lyase, EC 4.3.2.2
   N6-(1,2-Dicarboxyethyl)-AMP ⇌ AMP + Fumarate  (cytosol)
   Genes: g.242786.CDS.505 or g.242786.CDS.505

2. adenylosuccinate lyase, EC 4.3.2.2
   (S)-2-[5-Amino-1-(5-phospho-D-ribosyl)imidazole-4-carboxamido]succinate ⇌ 5-Amino-1-(5-Phospho-D-ribosyl)imidazole-4-carboxamide + Fumarate  (cytosol)
   Genes: g.242786.CDS.505 or g.242786.CDS.505

3. Phosphoribosylaminoimidazolecarboxamide Formyltransferase, EC 2.1.2.3
   10-Formyltetrahydrofolate + 5-Amino-1-(5-Phospho-D-ribosyl)imidazole-4-carboxamide ⇌ 5-Formamido-1-(5-phospho-D-ribosyl)imidazole-4-carboxamide + 5,6,7,8-Tetrahydrofolate  (cytosol)
   Genes: (g.242786.CDS.1107 or g.242786.CDS.540) and (g.242786.CDS.540 or g.242786.CDS.1107)

4. IMP Cyclohydrolase, EC 2.1.2.3, 3.5.4.10
   H2O + IMP ⇌ 5-Formamido-1-(5-phospho-D-ribosyl)imidazole-4-carboxamide  (cytosol)
   Genes: (g.242786.CDS.1107 or g.242786.CDS.540) and (g.242786.CDS.1107 or g.242786.CDS.540)

5. Glutamine Phosphoribosyldiphosphate Amidotransferase, EC 2.4.2.14
   L-glutamine + H2O + 5-Phospho-alpha-D-ribose 1-diphosphate → L-glutamate + Diphosphate + 5-Phospho-beta-D-ribosylamine  (cytosol)
   Genes: g.242786.CDS.1794 or g.242786.CDS.1969

6. phosphoribosylglycinamide synthetase, EC 6.3.4.13
   ATP + Glycine + 5-Phospho-beta-D-ribosylamine → ADP + N1-(5-Phospho-D-ribosyl)glycinamide + H+ + phosphate  (cytosol)
   Genes: g.242786.CDS.1703

7. phosphoribosylglycinamide formyltransferase, irreversible, EC 2.1.2.2
   10-Formyltetrahydrofolate + N1-(5-Phospho-D-ribosyl)glycinamide → N2-Formyl-N1-(5-phospho-D-ribosyl)glycinamide + H+ + 5,6,7,8-Tetrahydrofolate  (cytosol)
   Genes: g.242786.CDS.1840 or g.242786.CDS.1840

8. Phosphoribosylformylglycinamidine Synthase, EC 6.3.5.3
   ATP + N2-Formyl-N1-(5-phospho-D-ribosyl)glycinamide + L-glutamine + H2O → ADP + 2-(Formamido)-N1-(5-phospho-D-ribosyl)acetamidine + L-glutamate + H+ + phosphate  (cytosol)
   Genes: g.242786.CDS.2492 and g.242786.CDS.2492 and unknown gene

9. phosphoribosylaminoimidazole synthase, EC 6.3.3.1
   ATP + 2-(Formamido)-N1-(5-phospho-D-ribosyl)acetamidine → ADP + 5-amino-1-(5-phospho-D-ribosyl)imidazole + 2 H+ + phosphate  (cytosol)
   Genes: g.242786.CDS.1689 or g.242786.CDS.1689

10. Phosphoribosylaminoimidazole carboxylase, EC 4.1.1.21
   5-amino-1-(5-phospho-D-ribosyl)imidazole + ATP + Bicarbonate → 5-amino-1-(5-phospho-D-ribosyl)imidazole-4-carboxylate + ADP + H+ + phosphate  (cytosol)
   Genes: unknown gene and g.242786.CDS.956

11. phosphoribosylaminoimidazolesuccinocarboxamide synthase, EC 6.3.2.6
   5-amino-1-(5-phospho-D-ribosyl)imidazole-4-carboxylate + L-aspartate + ATP → (S)-2-[5-Amino-1-(5-phospho-D-ribosyl)imidazole-4-carboxamido]succinate + ADP + H+ + phosphate  (cytosol)
   Genes: g.242786.CDS.1201 or g.242786.CDS.1689

Genes: g.242786.CDS.505, g.242786.CDS.1107, g.242786.CDS.540, g.242786.CDS.956, g.242786.CDS.1840, g.242786.CDS.1794, g.242786.CDS.1969, g.242786.CDS.1703, g.242786.CDS.1689, g.242786.CDS.1201, g.242786.CDS.2492

Subsystem: Purine synthesis